Organism: Mus musculus (translated from human by orthology)
Modification: phosphorylation
Evidence: text mining, prediction, high-throughput screens or automatic expansion of pathway diagrams; not curated as such by hand; the effect may be indirect

Proteins and sites reported downstream:
- [this protein]: Ser421 [RLIMS-P; PMID 17643391]

Upstream protein: Hdac1
Protein name: Histone deacetylase 1